Pathway: Monobactam biosynthesis - Butyrate-producing bacterium SS3/4
KEGG pathway bprs00261
Organism: Butyrate-producing bacterium SS3/4 (Prokaryotes > Bacteria > Clostridia > unclassified Eubacteriales)
The steps and any description are KEGG's general ones. This genome's genes are matched to them by orthology.
Class: Metabolism > Biosynthesis of other secondary metabolites

Monobactams are beta-lactam antibiotics containing a monocyclic beta-lactam nucleus, which is structurally different from penicillin and cephalosporin core structures with another fused ring. This diagram shows biosynthesis of nocardicin A, a naturally occurring monobactam, via the pentapeptide formed by condensation of L-4-hydroxyphenylglycine (L-pHPG), L-arginine and L-serine. Other naturally occurring monobactams are also shown but the biosynthetic pathway is not yet fully characterized. Sulfazecin and other 3-aminomonobactamic acid derivatives are derived from serine or threonine, and tabtoxinine-beta-lactam is a phytotoxin. Aztreonam, a synthetic monobactam originally isolated as SQ 26,180 from Chromobacterium violaceum, is the first clinically used monobactam.

Reactions:
* L-Aspartate => 4-Phospho-L-aspartate. ATP + L-Aspartate <=> ADP + 4-Phospho-L-aspartate (R00480, EC 2.7.2.4). Catalysed by aspartate kinase: CK3_04020.
* Pyruvate + L-Aspartate 4-semialdehyde => (2S,4S)-4-Hydroxy-2,3,4,5-tetrahydrodipicolinate. L-Aspartate 4-semialdehyde + Pyruvate <=> (2S,4S)-4-Hydroxy-2,3,4,5-tetrahydrodipicolinate + H2O (R10147, EC 4.3.3.7). Catalysed by 4-hydroxy-tetrahydrodipicolinate synthase: CK3_24270.
* (2S,4S)-4-Hydroxy-2,3,4,5-tetrahydrodipicolinate => 2,3,4,5-Tetrahydrodipicolinate. 2,3,4,5-Tetrahydrodipicolinate + NAD+ + H2O <=> (2S,4S)-4-Hydroxy-2,3,4,5-tetrahydrodipicolinate + NADH + H+ (R04198, EC 1.17.1.8). Catalysed by 4-hydroxy-tetrahydrodipicolinate reductase: CK3_24280.
* (2S,4S)-4-Hydroxy-2,3,4,5-tetrahydrodipicolinate => 2,3,4,5-Tetrahydrodipicolinate. 2,3,4,5-Tetrahydrodipicolinate + NADP+ + H2O <=> (2S,4S)-4-Hydroxy-2,3,4,5-tetrahydrodipicolinate + NADPH + H+ (R04199, EC 1.17.1.8). Catalysed by 4-hydroxy-tetrahydrodipicolinate reductase: CK3_24280.

Other genes on the map:
* CK3_28090: aspartate-semialdehyde dehydrogenase (non-peptidoglycan organisms) [K00133; EC 1.2.1.11]
